Organism: Oryza sativa Japonica Group
Source: MapMan bin assignment (MapMan store resource 541)

Zinc metalloprotease (1):
- LOC4323840 (plastoglobule-localized metallopeptidase 48, chloroplastic)

Zinc metalloprotease (1):
LOC4330318

Zinc metalloprotease (2):
- LOC107280146 (uncharacterized LOC107280146)
- LOC4330648 (mitochondrial metalloendopeptidase OMA1)

MapMan bin: Protein homeostasis > proteolysis > metallopeptidase activities > M48-class metallopeptidase activities
Identifier: 19.4.5.5
Parent bin: Protein homeostasis > proteolysis > metallopeptidase activities
Child terms with annotated genes: Protein homeostasis > proteolysis > metallopeptidase activities > M48-class metallopeptidase activities > zinc metalloprotease (PGM48) (1); Protein homeostasis > proteolysis > metallopeptidase activities > M48-class metallopeptidase activities > zinc metalloprotease (STE24) (1); Protein homeostasis > proteolysis > metallopeptidase activities > M48-class metallopeptidase activities > zinc metalloprotease (OMA1) (2)
